UDP-alpha-D-xylose biosynthesis in Neolamprologus brichardi

Class: Nucleotide-sugar biosynthesis. Proteins placed by automatic annotation (unreviewed entries).

Sub-pathway: UDP-alpha-D-xylose from UDP-alpha-D-glucuronate
Step 1 of 1: UDP-glucuronate decarboxylase (EC 4.1.1.35). Genes: ENSNBRG00000004485.1 (A0A3Q4GA25)
  UDP-alpha-D-glucuronate + H(+) = UDP-alpha-D-xylose + CO2 [RHEA:23916]
